Organism: Olea europaea
Source: MapMan bin assignment (PLAZA 5.0)

Subgroup 1 (3):
Oeu021114.1, Oeu035274.2, Oeu037458.1

Subgroup 2 (16):
Oeu000308.1 Oeu004352.1 Oeu008781.1 Oeu012457.2 Oeu021029.1 Oeu024924.2 Oeu026918.1 Oeu033844.1 Oeu036313.1 Oeu046549.1 Oeu046550.1 Oeu053749.1 Oeu054150.1 Oeu056280.1 Oeu059289.1 Oeu060864.1

MapMan bin: Protein modification > phosphorylation > TKL protein kinase superfamily > RLCK-IX receptor-like protein kinase families
Identifier: 18.4.1.39
Parent bin: Protein modification > phosphorylation > TKL protein kinase superfamily
Child terms with annotated genes: Protein modification > phosphorylation > TKL protein kinase superfamily > RLCK-IX receptor-like protein kinase families > receptor-like protein kinase (RLCK-IXa) (3); Protein modification > phosphorylation > TKL protein kinase superfamily > RLCK-IX receptor-like protein kinase families > receptor-like protein kinase (RLCK-IXb) (16)
